Phenylalanine metabolism - Tessaracoccus sp. T2.5-30
KEGG pathway tez00360
Organism: Tessaracoccus sp. T2.5-30 (Prokaryotes > Bacteria > Actinomycetota > Tessaracoccus)
Derived from the reference map by orthology, which does not show that the pathway is active here.
Class: Metabolism > Amino acid metabolism

Reactions
* trans-Cinnamate => cis-3-(3-Carboxyethenyl)-3,5-cyclohexadiene-1,2-diol. trans-Cinnamate + Oxygen + NADH + H+ <=> cis-3-(3-Carboxyethenyl)-3,5-cyclohexadiene-1,2-diol + NAD+ (R06783, EC 1.14.12.19). Catalysed by 3-phenylpropionate/trans-cinnamate dioxygenase ferredoxin component: BKM78_13285.
* trans-Cinnamate => Phenylpropanoate. Phenylpropanoate + NAD+ <=> trans-Cinnamate + NADH + H+ (R02252, EC 1.3.1.31). Catalysed by 2-enoate reductase: BKM78_01835.
* Phenylpropanoate => cis-3-(Carboxy-ethyl)-3,5-cyclo-hexadiene-1,2-diol. Phenylpropanoate + Oxygen + NADH + H+ <=> cis-3-(Carboxy-ethyl)-3,5-cyclo-hexadiene-1,2-diol + NAD+ (R06782, EC 1.14.12.19). Catalysed by 3-phenylpropionate/trans-cinnamate dioxygenase ferredoxin component: BKM78_13285.
* Phenylpyruvate <=> L-Phenylalanine. L-Phenylalanine + 2-Oxoglutarate <=> Phenylpyruvate + L-Glutamate (R00694, EC 2.6.1.57, 2.6.1.9). Catalysed by histidinol-phosphate aminotransferase: BKM78_01060; aromatic-amino-acid transaminase: BKM78_01760.
* 2-Phenylacetamide => Phenylacetic acid. 2-Phenylacetamide + H2O <=> Phenylacetic acid + Ammonia (R02540, EC 3.5.1.4). Catalysed by amidase: BKM78_14315.
* Phenethylamine <=> Phenylacetaldehyde. Phenethylamine + Oxygen + H2O <=> Phenylacetaldehyde + Ammonia + Hydrogen peroxide (R02613, EC 1.4.3.4). Catalysed by monoamine oxidase: BKM78_10760.

Compounds on the reference map, across all species
Pyruvate; Acetyl-CoA; Succinate; L-Phenylalanine; L-Tyrosine; Acetaldehyde; Succinyl-CoA; Fumarate; Phenylpyruvate; trans-Cinnamate; Benzoyl-CoA; Phenylacetyl-CoA; 2-Hydroxy-2,4-pentadienoate; Phenylacetaldehyde; 4-Hydroxyphenylacetate; 3-(2-Hydroxyphenyl)propanoate; trans-2-Hydroxycinnamate; alpha-Oxo-benzeneacetic acid; 3-Oxoadipyl-CoA; D-Phenylalanine; 2-Phenylacetamide; 2-Hydroxy-3-phenylpropenoate; N-Acetyl-L-phenylalanine; 4-Hydroxy-2-oxopentanoate; 3-(2,3-Dihydroxyphenyl)propanoate; Phenylacetylglutamine; 2-Hydroxy-6-oxonona-2,4-diene-1,9-dioate; Phenethylamine; 3-Hydroxyphenylacetate; Phenylacetylglycine; Phenyllactate; Phenylpropanoate; 2-Hydroxyphenylacetate; Phenylethyl alcohol; 2,6-Dihydroxyphenylacetate; Phenylacetic acid; 3-(3-Hydroxyphenyl)propanoic acid; cis-3-(Carboxy-ethyl)-3,5-cyclo-hexadiene-1,2-diol; trans-3-Hydroxycinnamate; cis-3-(3-Carboxyethenyl)-3,5-cyclohexadiene-1,2-diol; trans-2,3-Dihydroxycinnamate; 2-Hydroxy-6-ketononatrienedioate; 5-Carboxy-2-pentenoyl-CoA; (3S)-3-Hydroxyadipyl-CoA; Phenylglyoxylyl-CoA; 3-Oxo-5,6-dehydrosuberyl-CoA; 3-Oxo-5,6-dehydrosuberyl-CoA semialdehyde; 2-Oxepin-2(3H)-ylideneacetyl-CoA; 2-(1,2-Epoxy-1,2-dihydrophenyl)acetyl-CoA

Related pathways
* Glycolysis / Gluconeogenesis; Citrate cycle (TCA cycle); Tyrosine metabolism; Benzoate degradation; Phenylalanine, tyrosine and tryptophan biosynthesis; Styrene degradation
